Organism: Mus musculus (translated from human by orthology)

Regulation collected from pathway and interaction resources:
1. Ephb4 (Ephrin type-B receptor 4) acts on [this gene product] [CellCall, CellPhoneDB, HINT, HPMR, HPRD, IntAct, PhosphoPoint, Ramilowski2015, Wang; PMID 22660185, 16867992, 26481148, 33961781, 7534404, 12051776, 9718367]
2. Epha4 (Ephrin type-A receptor 4) acts on [this gene product] [CellPhoneDB, DIP, HINT, HPRD, IntAct, Lit-BM-17, PhosphoPoint, Ramilowski2015; PMID 22660185, 19836338, 19875447, 12761826]
3. Ephb2 (Ephrin type-B receptor 2) activates [this gene product] [BioGRID, CellCall, CellPhoneDB, HINT, HPRD, PhosphoPoint, PhosphoSite, Ramilowski2015, Wang, iPTMnet, phosphoELM; PMID 11780069, 33961781, 15096211, 15951569]
4. Ephb1 (Ephrin type-B receptor 1) acts on [this gene product] [CellCall, CellPhoneDB, HPMR, HPRD, PhosphoPoint, Ramilowski2015, Wang; PMID 9330863, 10066262, 8559144]
5. Epha3 acts on [this gene product] [BioGRID, HINT, HPRD, PhosphoPoint; PMID 8559144, 9195962]
6. Grm1 (Metabotropic glutamate receptor 1) acts on [this gene product] [HPRD, Ramilowski2015; PMID 15745950]
7. Grm5 (Metabotropic glutamate receptor 5) acts on [this gene product] [HPRD, Ramilowski2015; PMID 15745950]
8. Kdr (Vascular endothelial growth factor receptor 2) acts on [this gene product] [Cellinker; PMID 20445540]
9. Pecam1 (Platelet endothelial cell adhesion molecule) acts on [this gene product] [HPRD, Ramilowski2015; PMID 16357318]
10. Src (Proto-oncogene tyrosine-protein kinase Src) acts on [this gene product] [HPRD, PhosphoPoint, Wang; PMID 8878483]
11. Signalling regulators without a cited paper, each activates [this gene product]: Efna1 [Wang]
12. Signalling regulators without a cited paper, each acts on [this gene product]: Ephb3 [CellCall, CellPhoneDB, Ramilowski2015]; Ephb6 [Ramilowski2015]
13. Signalling regulators without a cited paper, each inhibits [this gene product]: Phgdh [Wang]
14. Ar (Androgen receptor) regulates transcription of [this gene product] [HTRIdb; PMID 20610535]
15. Foxp3 (Forkhead box protein P3) regulates transcription of [this gene product] [HTRIdb; PMID 20554955]
16. Gli1 (Transcription activator GLI1) induces transcription of [this gene product] [TFactS; PMID 19095649]
17. Notch1 (Neurogenic locus notch homolog protein 1) induces transcription of [this gene product] [GOA; PMID 17336907]
18. Rbpj (Recombining binding protein suppressor of hairless) induces transcription of [this gene product] [GOA; PMID 17336907]
19. Phosphorylation at Tyr307 by Ephb2 [HPRD, KEA, PhosphoSite, phosphoELM; PMID 15096211, 15951569]
20. Binding partners, no direction known: Nck2 [ELM, HINT, HPRD, IntAct, Lit-BM-17, SPIKE; PMID 15764601, 12206665, 12606549, 16713569]

Target: Efnb2
Identifier: P52800
Protein name: Ephrin-B2